A KEGG organism pathway
Organism: Amycolatopsis japonica (Prokaryotes > Bacteria > Actinomycetota > Amycolatopsis)
The steps and any description are KEGG's general ones. This genome's genes are matched to them by orthology.

[Reactions]
* Anthraniloyl-CoA => 2-Methylquinolin-4-ol. Anthraniloyl-CoA + 2 Malonyl-CoA <=> 2-Methylquinolin-4-ol + 3 CO2 + 3 CoA (R12049, EC 2.3.1.-). Catalysed by acyl carrier protein: AJAP_10430, AJAP_12830, AJAP_15315, AJAP_22585, AJAP_22655, AJAP_24000, AJAP_36040.
* O-Phospho-L-serine => N-[(2S)-2-Amino-2-carboxyethyl]-L-glutamate. O-Phospho-L-serine + L-Glutamate <=> N-[(2S)-2-Amino-2-carboxyethyl]-L-glutamate + Orthophosphate (R11705, EC 2.5.1.140). Catalysed by N-(2-amino-2-carboxyethyl)-L-glutamate synthase: sbnA (AJAP_19295), AJAP_22545.

This pathway is Biosynthesis of various antibiotics - Amycolatopsis japonica.
KEGG pathway aja00998
Class: Metabolism > Biosynthesis of other secondary metabolites
